CTP biosynthesis via salvage pathway in Paucilactobacillus nenjiangensis

Class: Pyrimidine metabolism. Proteins placed by automatic annotation (unreviewed entries).

Sub-pathway: CTP from cytidine
Step 1 of 3: uridine/cytidine kinase (EC 2.7.1.48). Genes: udk (F0161_05235, A0A5P1X337)
  cytidine + ATP = CMP + ADP + H(+) [RHEA:24674]
  uridine + ATP = UMP + ADP + H(+) [RHEA:16825]
